# Amino sugar and nucleotide sugar metabolism - Paraburkholderia caledonica
KEGG pathway pcj00520
Organism: Paraburkholderia caledonica (Prokaryotes > Bacteria > Betaproteobacteria > Paraburkholderia)
The steps and any description are KEGG's general ones. This genome's genes are matched to them by orthology.
Only part of this genome's gene assignments is listed here.
Class: Metabolism > Glycan biosynthesis and metabolism

## UDP-Glc biosynthesis, Glc => UDP-Glc (module M00549, complete in this genome)
Step 1: alpha-D-Glucose => alpha-D-Glucose 6-phosphate. ATP + alpha-D-Glucose <=> ADP + alpha-D-Glucose 6-phosphate (R01786, EC 2.7.1.2). Catalysed by glucokinase: CUJ87_04100.
Step 2: alpha-D-Glucose 6-phosphate <=> D-Glucose 1-phosphate. Reaction R00959.
Step 3: D-Glucose 1-phosphate <=> UDP-glucose. UTP + D-Glucose 1-phosphate <=> Diphosphate + UDP-glucose (R00289, EC 2.7.7.9). Catalysed by UTP--glucose-1-phosphate uridylyltransferase: galU (CUJ87_08045), galU (CUJ87_11870).

## UDP-MurNAc biosynthesis, anhMurNAc => UDP-MurNAc (module M00996, complete in this genome)
Step 1: 1,6-Anhydro-N-acetyl-beta-muramate => N-Acetylmuramic acid 6-phosphate. Reaction R12755.
Step 2: N-Acetylmuramic acid 6-phosphate => N-Acetylmuramate. N-Acetylmuramic acid 6-phosphate + H2O <=> N-Acetylmuramate + Orthophosphate (R11785, EC 3.1.3.105). Catalysed by N-acetyl-D-muramate 6-phosphate phosphatase: gph (CUJ87_12900).
Step 3: N-Acetylmuramate => N-Acetylmuramic acid alpha-1-phosphate. Reaction R11024.
Step 4: N-Acetylmuramic acid alpha-1-phosphate => UDP-N-acetylmuramate. N-Acetylmuramic acid alpha-1-phosphate + UTP <=> UDP-N-acetylmuramate + Diphosphate (R11025, EC 2.7.7.99). Catalysed by N-acetyl-alpha-D-muramate 1-phosphate uridylyltransferase: CUJ87_02005.

## GDP-Man biosynthesis, Fru-6P => GDP-Man (module M01000, complete in this genome)
Step 1: D-Fructose 6-phosphate <=> D-Mannose 6-phosphate. D-Mannose 6-phosphate <=> D-Fructose 6-phosphate (R00772, EC 5.3.1.8). Catalysed by mannose-1-phosphate guanylyltransferase / mannose-6-phosphate isomerase: CUJ87_07955.
Step 2: D-Mannose 6-phosphate <=> D-Mannose 1-phosphate. Reaction R01818.
Step 3: D-Mannose 1-phosphate <=> GDP-mannose. GTP + D-Mannose 1-phosphate <=> Diphosphate + GDP-mannose (R00885, EC 2.7.7.13). Catalysed by mannose-1-phosphate guanylyltransferase / mannose-6-phosphate isomerase: CUJ87_07955.

## Further reactions
  UDP-N-acetyl-alpha-D-glucosamine => UDP-N-acetyl-3-(1-carboxyvinyl)-D-glucosamine. Phosphoenolpyruvate + UDP-N-acetyl-alpha-D-glucosamine <=> UDP-N-acetyl-3-(1-carboxyvinyl)-D-glucosamine + Orthophosphate (R00660, EC 2.5.1.7). Catalysed by UDP-N-acetylglucosamine 1-carboxyvinyltransferase: murA (CUJ87_15570).
  UDP-glucose <=> UDP-alpha-D-galactose (R00291, EC 5.1.3.2). Catalysed by UDP-glucose 4-epimerase: galE (CUJ87_03640).
  N-Acetyl-D-glucosamine 6-phosphate => D-Glucosamine 6-phosphate. N-Acetyl-D-glucosamine 6-phosphate + H2O <=> D-Glucosamine 6-phosphate + Acetate (R02059, EC 3.5.1.25). Catalysed by N-acetylglucosamine-6-phosphate deacetylase: nagA (CUJ87_01510).
  N-Acetyl-D-glucosamine => N-Acetyl-D-glucosamine 6-phosphate. Protein N(pi)-phospho-L-histidine + N-Acetyl-D-glucosamine <=> Protein histidine + N-Acetyl-D-glucosamine 6-phosphate (R05199, EC 2.7.1.193). Catalysed by N-acetylglucosamine PTS system EIICBA or EIICB component: CUJ87_01525.
  Chitobiose => N-Acetyl-D-glucosamine. Chitobiose + H2O <=> 2 N-Acetyl-D-glucosamine (R00022, EC 3.2.1.52). Catalysed by beta-N-acetylhexosaminidase: CUJ87_12345.
  D-Glucose 1-phosphate <=> ADP-glucose. ATP + D-Glucose 1-phosphate <=> Diphosphate + ADP-glucose (R00948, EC 2.7.7.27). Catalysed by glucose-1-phosphate adenylyltransferase: glgC (CUJ87_10090).
  D-Glucose 1-phosphate => dTDP-glucose. dTTP + D-Glucose 1-phosphate <=> Diphosphate + dTDP-glucose (R02328, EC 2.7.7.24). Catalysed by glucose-1-phosphate thymidylyltransferase: rfbA (CUJ87_03250).
  D-Mannose => D-Mannose 6-phosphate. Protein N(pi)-phospho-L-histidine + D-Mannose <=> Protein histidine + D-Mannose 6-phosphate (R02630, EC 2.7.1.191). Catalysed by mannose PTS system EIIA component: CUJ87_01355.
  D-Glucose => alpha-D-Glucose 6-phosphate. Protein N(pi)-phospho-L-histidine + D-Glucose <=> Protein histidine + alpha-D-Glucose 6-phosphate (R02738, EC 2.7.1.199). Catalysed by glucose PTS system EIICB or EIICBA component: CUJ87_26610.

## Modules complete in this genome
  UDP-Glc biosynthesis, Glc => UDP-Glc (M00549)
  UDP-MurNAc biosynthesis, anhMurNAc => UDP-MurNAc (M00996)
  GDP-Man biosynthesis, Fru-6P => GDP-Man (M01000)
